Vitamin B2 metabolism in Ruminococcus bromii ERR2221220
Subsystem of AGORA2 Ruminococcus bromii ERR2221220, a genome-scale metabolic model of Ruminococcus bromii ERR2221220, version 2.01. It holds 3 reactions and 2 genes.

1. GTP diphosphokinase, EC 2.7.6.5
   ATP + GTP => AMP + Guanosine 3-diphosphate 5-triphosphate + proton  (cytosol)
   Genes: ERR2221220.contigs.RAST.CDS.1758
   MetaNetX MNXR69192

2. Riboflavin Kinase, EC 2.7.1.26
   ATP + Riboflavin => ADP + FMN + proton  (cytosol)
   Genes: ERR2221220.contigs.RAST.CDS.580 and ERR2221220.contigs.RAST.CDS.580
   KEGG R00549; MetaNetX MNXR103429

3. FMN Adenylyltransferase, EC 2.7.7.2
   ATP + FMN + proton => Flavin adenine dinucleotide oxidized + Diphosphate  (cytosol)
   Genes: ERR2221220.contigs.RAST.CDS.580 and ERR2221220.contigs.RAST.CDS.580
   Rhea 17240; KEGG R00161; MetaNetX MNXR95501